Pathway: Vitamin B6 metabolism - Laceyella sacchari
KEGG pathway lfb00750
Organism: Laceyella sacchari (Prokaryotes > Bacteria > Bacilli > Laceyella)
Projected from a reference pathway through KEGG orthologs, so not all of it need apply to this organism.
Class: Metabolism > Metabolism of cofactors and vitamins

Reactions:
* D-Ribose 5-phosphate + D-Glyceraldehyde 3-phosphate + L-Glutamine => Pyridoxal phosphate. D-Ribose 5-phosphate + D-Glyceraldehyde 3-phosphate + L-Glutamine <=> Pyridoxal phosphate + L-Glutamate + 3 H2O + Orthophosphate (R10089, EC 4.3.3.6). Catalysed by pyridoxal 5'-phosphate synthase pdxS subunit: C1X05_00055; pyridoxal 5'-phosphate synthase pdxT subunit: C1X05_00060.
* O-Phospho-4-hydroxy-L-threonine => 4-Hydroxy-L-threonine. O-Phospho-4-hydroxy-L-threonine + H2O <=> 4-Hydroxy-L-threonine + Orthophosphate (R05086, EC 4.2.3.1). Catalysed by threonine synthase: C1X05_04090, C1X05_00570.
* Pyridoxal => Pyridoxal phosphate. ATP + Pyridoxal <=> ADP + Pyridoxal phosphate (R00174, EC 2.7.1.35). Catalysed by pyridoxine kinase: thiD (C1X05_02940).
* Pyridoxine => Pyridoxine phosphate. ATP + Pyridoxine <=> ADP + Pyridoxine phosphate (R01909, EC 2.7.1.35). Catalysed by pyridoxine kinase: thiD.
* Pyridoxamine => Pyridoxamine phosphate. ATP + Pyridoxamine <=> ADP + Pyridoxamine phosphate (R02493, EC 2.7.1.35). Catalysed by pyridoxine kinase: thiD.

Modules complete in this genome:
* Pyridoxal phosphate biosynthesis, R5P + glyceraldehyde-3P + glutamine => pyridoxal-P (M00916)
